Galactose metabolism in Rhizobium grahamii CCGE 502

Class: Carbohydrate metabolism. Proteins placed by automatic annotation (unreviewed entries).

Member: UDP-glucose 4-epimerase (EC 5.1.3.2). Genes: RGCCGE502_24335 (S3HD32), RGCCGE502_03042 (S3HM58)
  UDP-alpha-D-glucose = UDP-alpha-D-galactose [RHEA:22168]
